Organism: Runella defluvii. Proteins placed by automatic annotation (unreviewed entries).

Other members. Genes: FHS57_001767 (A0A7W5ZIN2)

Pathway: L-phenylalanine degradation (amino-acid degradation) in Runella defluvii.
